DNA replication in Candidatus Riesia pediculischaeffi

Class: Genetic information processing. Proteins placed by automatic annotation (unreviewed entries).

Member: ribonucleoside-diphosphate reductase (EC 1.17.4.1). Genes: AOQ87_02315 (A0A1V0HKV8)
  a 2'-deoxyribonucleoside 5'-diphosphate + [thioredoxin]-disulfide + H2O = a ribonucleoside 5'-diphosphate + [thioredoxin]-dithiol [RHEA:23252]
